One subsystem of EMBL GEMs Ensifer adhaerens Casida A, a genome-scale metabolic model of Ensifer adhaerens Casida A: 11 reactions and 12 genes.
The model file names no subsystems; reactions are grouped by the subsystem or pathway that their identifiers have in BiGG, VMH, KEGG or MetaCyc, so a group may be only a fragment of its pathway.

1. Oxoglutarate dehydrogenase (dihydrolipoamide S-succinyltransferase), EC 2.3.1.61
   CoA + S Succinyldihydrolipoamide → Succinyl-CoA + Dihydrolipoamide  (cytosol)
   Genes: odhB

2. Succinyl-CoA synthetase (ADP-forming), EC 6.2.1.5
   ATP + CoA + Succinate ⇌ ADP + Phosphate + Succinyl-CoA  (cytosol)
   Genes: sucD and sucC

3. Fumarase, EC 4.2.1.2
   Fumarate + H2O ⇌ L-Malate  (cytosol)
   Genes: fumC

4. Malate dehydrogenase, EC 1.1.1.37
   L-Malate + NAD+ ⇌ H+ + NADH + Oxaloacetate  (cytosol)
   Genes: mdh

5. Citrate synthase, EC 2.3.3.3
   Acetyl-CoA + H2O + Oxaloacetate → Citrate + CoA + H+  (cytosol)
   Genes: gltA or FA04_RS27010

6. Aconitase, EC 4.2.1.3
   Citrate ⇌ Isocitrate  (cytosol)
   Genes: acnA or acnA

7. Aconitase (half-reaction B, Isocitrate hydro-lyase), EC 4.2.1.3
   Cis-Aconitate + H2O ⇌ Isocitrate  (cytosol)
   Genes: acnA

8. Isocitrate dehydrogenase (NADP), EC 1.1.1.42
   Isocitrate + NADP+ ⇌ 2-Oxoglutarate + CO2 + NADPH  (cytosol)
   Genes: FA04_RS07760

9. 2-Oxogluterate dehydrogenase, EC 2.3.1.61
   2-Oxoglutarate + CoA + NAD+ → CO2 + NADH + Succinyl-CoA  (cytosol)
   Genes: FA04_RS22475 and odhB and FA04_RS16605

10. Aconitase (half-reaction A, Citrate hydro-lyase), EC 4.2.1.3
   Citrate ⇌ Cis-Aconitate + H2O  (cytosol)
   Genes: acnA

11. Citrate lyase, EC 4.1.3.6
   Citrate → Acetate + Oxaloacetate  (cytosol)
   Genes: FA04_RS31505

Subsystem: Citric Acid Cycle